Riboflavin biosynthesis in Achromobacter dolens

Class: Cofactor biosynthesis. Proteins placed by automatic annotation (unreviewed entries).

Sub-pathway: 2-hydroxy-3-oxobutyl phosphate from D-ribulose 5-phosphate
Step 1 of 1: 3,4-dihydroxy-2-butanone-4-phosphate synthase (EC 4.1.99.12). Genes: ribB (LMG26841_02298, A0A6S7CQ11), ribBA (LMG26841_01615, A0A6S7DPJ0)
  D-ribulose 5-phosphate = (2S)-2-hydroxy-3-oxobutyl phosphate + formate + H(+) [RHEA:18457]

Sub-pathway: 5-amino-6-(D-ribitylamino)uracil from GTP
Step 2 of 4: diaminohydroxyphosphoribosylaminopyrimidine deaminase (EC 3.5.4.26); 5-amino-6-(5-phosphoribosylamino)uracil reductase (EC 1.1.1.193). Genes: ribD (LMG26841_04674, A0A6S7EB99)
  2,5-diamino-6-hydroxy-4-(5-phosphoribosylamino)-pyrimidine + H2O + H(+) = 5-amino-6-(5-phospho-D-ribosylamino)uracil + NH4(+) [RHEA:21868]
  5-amino-6-(5-phospho-D-ribitylamino)uracil + NADP(+) = 5-amino-6-(5-phospho-D-ribosylamino)uracil + NADPH + H(+) [RHEA:17845]

Sub-pathway: riboflavin from 2-hydroxy-3-oxobutyl phosphate and 5-amino-6-(D-ribitylamino)uracil
Step 1 of 2: 6,7-dimethyl-8-ribityllumazine synthase (EC 2.5.1.78). Genes: ribH (LMG26841_01616, A0A6S7DUF3)
  (2S)-2-hydroxy-3-oxobutyl phosphate + 5-amino-6-(D-ribitylamino)uracil = 6,7-dimethyl-8-(1-D-ribityl)lumazine + phosphate + 2 H2O + H(+) [RHEA:26152]
